Protein homeostasis > ubiquitin-proteasome system > 26S proteasome > 20S core particle > beta-type components > component beta type-3
Prasinoderma coloniale, MapMan bin assignment (PLAZA 5.0)

Identifier: 19.2.5.1.2.3
Parent bin: Protein homeostasis > ubiquitin-proteasome system > 26S proteasome > 20S core particle > beta-type components

Genes assigned to this bin (1):
- PRCOL_00003399
